Pathway: Sulfur metabolism - Mucilaginibacter daejeonensis
KEGG pathway mdj00920
Organism: Mucilaginibacter daejeonensis (Prokaryotes > Bacteria > Bacteroidota > Mucilaginibacter)
The steps and any description are KEGG's general ones. This genome's genes are matched to them by orthology.
Class: Metabolism > Energy metabolism

Assimilatory sulfate reduction, sulfate => H2S (module M00176, partly present):
(1) Sulfate <=> Adenylyl sulfate. ATP + Sulfate <=> Diphosphate + Adenylyl sulfate (R00529, EC 2.7.7.4). Catalysed by sulfate adenylyltransferase subunit 1: LLH06_05195; sulfate adenylyltransferase subunit 2: cysD (LLH06_05200).
(2) Adenylyl sulfate => 3'-Phosphoadenylyl sulfate. Reaction R00509. No gene is listed for this step.
(3) 3'-Phosphoadenylyl sulfate => Sulfite. Thioredoxin + 3'-Phosphoadenylyl sulfate <=> Thioredoxin disulfide + Sulfite + Adenosine 3',5'-bisphosphate (R02021, EC 1.8.4.8). Catalysed by phosphoadenosine phosphosulfate reductase: LLH06_05205.
(4) Sulfite <=> Hydrogen sulfide. Hydrogen sulfide + 6 Oxidized ferredoxin + 3 H2O <=> Sulfite + 6 Reduced ferredoxin + 6 H+ (R00859, EC 1.8.7.1). Catalysed by sulfite reductase (ferredoxin): LLH06_05220.

Further reactions:
- L-Serine => O-Acetyl-L-serine. L-Serine + Acetyl-CoA <=> O-Acetyl-L-serine + CoA (R00586, EC 2.3.1.30). Catalysed by serine O-acetyltransferase: LLH06_14495, LLH06_08890.
- Thiosulfate => Tetrathionate. 2 Thiosulfate + Decylubiquinone <=> Tetrathionate + Decylubiquinol (R07177, EC 1.8.5.2). Catalysed by thiosulfate dehydrogenase (quinone): LLH06_00455.
- 3'-Phosphoadenylyl sulfate => Adenylyl sulfate. 3'-Phosphoadenylyl sulfate + H2O <=> Adenylyl sulfate + Orthophosphate (R00508, EC 3.1.3.7). Catalysed by bifunctional oligoribonuclease and PAP phosphatase NrnA: LLH06_17700.
- O-Succinyl-L-homoserine + Hydrogen sulfide => Succinate + L-Homocysteine. O-Succinyl-L-homoserine + Hydrogen sulfide <=> L-Homocysteine + Succinate (R01288, EC 2.5.1.48, 2.5.1.-). Catalysed by cystathionine gamma-synthase: LLH06_14000; O-succinylhomoserine sulfhydrylase: LLH06_08920.
- Thiosulfate => Sulfite. Thiosulfate + Cyanide ion <=> Sulfite + Thiocyanate (R01931, EC 2.8.1.1). Catalysed by thiosulfate/3-mercaptopyruvate sulfurtransferase: LLH06_03940.
- L-Homoserine => O-Succinyl-L-homoserine. Succinyl-CoA + L-Homoserine <=> CoA + O-Succinyl-L-homoserine (R01777, EC 2.3.1.46). Catalysed by homoserine O-acetyltransferase/O-succinyltransferase: metX (LLH06_12630).
- Dimethyl sulfone => Methanesulfonic acid. Dimethyl sulfone + 2 Reduced FMN + 2 Oxygen <=> Methanesulfonic acid + Formaldehyde + 2 FMN + 2 H2O (R10203, EC 1.14.14.35). Catalysed by dimethylsulfone monooxygenase: LLH06_14310.
